Hydrogen sulfide biosynthesis in Pantoea coffeiphila

Class: Sulfur metabolism. Proteins placed by automatic annotation (unreviewed entries).

Sub-pathway: sulfite from sulfate
Step 1 of 3: sulfate adenylyltransferase (EC 2.7.7.4). Genes: cysD (CQW29_17085, A0A2S9I919), cysN (CQW29_17090, A0A2S9I932)
  sulfate + ATP + H(+) = adenosine 5'-phosphosulfate + diphosphate [RHEA:18133]
Step 2 of 3: adenylyl-sulfate kinase (EC 2.7.1.25). Genes: cysC (CQW29_17095, A0A2S9I920)
  adenosine 5'-phosphosulfate + ATP = 3'-phosphoadenylyl sulfate + ADP + H(+) [RHEA:24152]
Step 3 of 3: phosphoadenylyl-sulfate reductase (thioredoxin) (EC 1.8.4.8). Genes: cysH (CQW29_17065, A0A2S9I905)
  [thioredoxin]-disulfide + sulfite + adenosine 3',5'-bisphosphate + 2 H(+) = [thioredoxin]-dithiol + 3'-phosphoadenylyl sulfate [RHEA:11724]

Sub-pathway: hydrogen sulfide from sulfite (NADPH route)
Step 1 of 1: assimilatory sulfite reductase (NADPH) (EC 1.8.1.2). Genes: cysJ (CQW29_17055, A0A2S9I903), cysI (CQW29_17060, A0A2S9I936), CQW29_11670 (A0A2S9IBG6), cysI (CQW29_06410, A0A2S9IF72)
  hydrogen sulfide + 3 NADP(+) + 3 H2O = sulfite + 3 NADPH + 4 H(+) [RHEA:13801]
